biotin biosynthesis from 8-amino-7-oxononanoate I

Organism: Coccomyxa subellipsoidea C-169
Source: CsubellipsoideaCyc 1.0 (computationally predicted pathway/genome database)

Identifier: PWY0-1507
Synonyms: biotin biosynthesis from 7-keto-8-aminopelargonate
Pathway class: Biotin Biosynthesis
Evidence: computational

Summary:
Supporting evidence for this pathway in Coccomyxa subellipsoidea C-169: This pathway is on the list of Common Viridiplantae Pathways, which includes pathways that are thought to be present in all or most Viridiplantae species including algae. 

Summary from MetaCyc:

General Background

Biotin is a water soluble, heterocyclic cofactor for a small number of enzymes that facilitate the transfer of CO2 during carboxylation, decarboxylation, and transcarboxylation reactions involved in fatty acid and carbohydrate metabolism [PMID 11706201, 15012185]. The biotin-requiring enzymes identified so far (including acetyl-CoA carboxylase complex, methylcrotonyl-CoA carboxylase, propionyl-CoA carboxylase, and pyruvate carboxylase) play essential roles in cell metabolism [PMID 8676868]. Biotin may also have functions in metabolism other than its mere catalytic role as an enzyme cofactor. It has been shown that biotin also carries out non-catalytic functions in the expression of methylcrotonyl-CoA carboxylase in Arabidopsis biotin-auxotroph mutants, by modulating and regulating gene expression [PMID 12644697]. 

Biotin biosynthesis is found in plants, bacteria, and certain fungi. Although animals and most fungi cannot synthesize their own biotin, a daily intake is required for normal growth and development [PMID 11322938]. The biotin biosynthetic pathway has been explored in detail in bacteria. Sequencing analysis and some experimental evidence suggests that the steps in bacterial biotin synthesis are conserved in plants [PMID 11322938].

About This Pathway

Biotin consists of two fused heterocyclic rings and a pentanoate side chain, derived from a pimelate-like structure. The early steps of the pathway are responsible for the synthesis of the precursor pimelate moiety, and are described in the pathways 8-amino-7-oxononanoate biosynthesis I and 8-amino-7-oxononanoate biosynthesis III. The late steps of the pathway, which are responsible for forming the two rings in the structure of biotin, are described here.

The first step in this part of the pathway involves the unusual use of the common methyl-group donor S-adenosyl-L-methionine as an amino-group donor, a reaction catalyzed by the EG10117-encoded adenosylmethionine-8-amino-7-oxononanoate aminotransferase [PMID 1092681, 1092682, 12379100]. This product of this reaction, 7,8-diaminopelargonate, is the target of a unique carboxylase, the EG10120-encoded dethiobiotin synthetase. This enzye catalyzes the first ring closure by a carboxylation reaction that does not require biotin as a prosthetic group, forming dethiobiotin [PMID 4921568].

The ultimate step in the pathway is catalyzed by biotin synthase, encoded by EG10118. This enzyme inserts a sulfur atom between C6 and C9 of dethiobiotin in a S-adenosyl-L-methionine-dependent reaction. It has not been possible to reconstitute a catalytic reaction of this enzyme in vitro, and there is some uncertainty regarding the reaction mechanism, cofactor requirements, and the source of the sulfur atom [PMID 15850974]. However, recent experiments have suggested that a a [2Fe-2S] iron-sulfur cluster of the enzyme is the source of the sulfur atom. Consistent with its proposed role as the sulfur donor, degradation of the [2Fe-2S] cluster [PMID 14967042] as well as exchange of sulfur atoms between the [2Fe-2S] and [4Fe-4S] clusters [PMID 16533066] is observed during turnover of the enzyme.

Recently detailed analysis of biotin biosynthetic genes was done with several additional bacterial species. There is much variation in the organization of the genes involved: In some cases all of the bio genes are organized within a single transcription unit (such as Bacillus subtilis [PMID 8763940] and Mesorhizobium loti [PMID 11320134]), while in other cases the genes are organized in multiple operons, sometimes at different locations in the chromosome. Some organisms even lack some of the genes - for example, Corynebacterium glutamicum seems to lack the bioC, bioH, and bioF genes [PMID 8161820].

The difference between the biosynthetic pathways of Gram-negative bacteria (biotin biosynthesis I) and Gram-positive bacteria (biotin biosynthesis II) is upstream of the precursor 8-amino-7-oxononanoate. Gram-positive bacteria generate 8-amino-7-oxononanoate from pimelate as described in 8-amino-7-oxononanoate biosynthesis III, while in Gram-negative bacteria 8-amino-7-oxononanoate is synthesized from malonyl-CoA in a pathway described in 8-amino-7-oxononanoate biosynthesis I [PMID 20693992].

About This Pathway in Plants

The biotin pathway has been investigated using biotin-auxotroph mutants of Arabidopsis thaliana. It could be shown that two enzymes correspond to certain mutations - G-12146, which has been shown to encode the enzyme 7,8-diaminopelargonic acid aminotransferase [PMID 8676868], and AT2G43360, which encodes the biotin synthase [PMID 8680961, 0009501126]. 

Biotin synthase is the only enzyme of the pathway which has been investigated in plants on the molecular level [PMID 8680961, 9428635, 11706201, 12714594]. Biotin synthase activity could be clearly demonstrated in Arabidopsis utilizing the synthase and accessory proteins from Escherichia coli [PMID 11706201]. It has been shown that mitochondrial components are necessary for the function of the enzyme, acting similar to the flavodoxin reduction system found in Escherichia coli. The mitochondrial components identified were adrenodoxin, adrenodoxin reductase and cystein desulfurase (Nfs1) which proved to be essential for the plant biotin synthase reaction and accommodates the cellular location of the enzyme [PMID 12714594].

Steps:
1. S-adenosyl-L-methionine + 8-amino-7-oxononanoate <=> S-adenosyl-4-methylthio-2-oxobutanoate + 7,8-diaminopelargonate (EC 2.6.1.62; DAPASYN-RXN)
   enzyme: 7,8-diaminopelargonic acid synthase, encoded by 810; evidence: computational
2. CO2 + 7,8-diaminopelargonate + ATP => 3 H+ + dethiobiotin + phosphate + ADP (EC 6.3.3.3; DETHIOBIOTIN-SYN-RXN)
   enzyme: dethiobiotin synthetase, encoded by 810; evidence: computational
3. a sulfurated [sulfur carrier] + dethiobiotin + 2 S-adenosyl-L-methionine + 2 reduced [2Fe-2S] ferredoxin => an unsulfurated [sulfur carrier] + biotin + 2 5'-deoxyadenosine + 2 L-methionine + 2 oxidized [2Fe-2S] ferredoxin (EC 2.8.1.6; 2.8.1.6-RXN)
   enzyme: biotin synthase, encoded by 36000, 14927, 45922, 19462; evidence: computational

Genes (5): 810, 36000, 14927, 45922, 19462
